# Benzoate degradation - Phyllobacterium pellucidum
KEGG pathway pped00362
Organism: Phyllobacterium pellucidum (Prokaryotes > Bacteria > Alphaproteobacteria > Phyllobacterium)
Derived from the reference map by orthology, which does not show that the pathway is active here.
Only part of this genome's gene assignments is listed here.
Class: Metabolism > Xenobiotics biodegradation and metabolism

Reactions:
- Catechol => 2-Hydroxymuconate semialdehyde. Catechol + Oxygen <=> 2-Hydroxymuconate semialdehyde (R00816, EC 1.13.11.2). Catalysed by catechol 2,3-dioxygenase: LLE51_013070.
- 3-Sulfocatechol => 2-Hydroxymuconate. 3-Sulfocatechol + Oxygen + H2O <=> 2-Hydroxymuconate + Sulfite (R07795, EC 1.13.11.2). Catalysed by catechol 2,3-dioxygenase: LLE51_013070.
